Organism: Cicer arietinum
Source: PlantRegMap
Method: promoter motif matches that lie in conserved elements or pass the FunTFBS conservation filter

Targets with a functional binding site (FunTFBS) (25):
LOC101488580, LOC101489601, LOC101489852, LOC101489989, LOC101490238, LOC101490889, LOC101491218, LOC101494719, LOC101495240, LOC101497257, LOC101498241, LOC101498753, LOC101499358, LOC101501401, LOC101505071, LOC101506543, LOC101509397, LOC101509801, LOC101509903, LOC101511209, LOC101511317, LOC101512846, LOC101513487, LOC101514720, LOC101515111

Targets with a motif in a conserved element (81):
LOC101488275, LOC101488730, LOC101488853, LOC101489217, LOC101489367, LOC101489664, LOC101490065, LOC101490150, LOC101491226, LOC101492027, LOC101492806, LOC101492811, LOC101493022, LOC101494725, LOC101495163, LOC101495454, LOC101496258, LOC101497109, LOC101497631, LOC101498057, LOC101498058, LOC101498183, LOC101498191, LOC101499441, LOC101499680,
LOC101499740, LOC101499809, LOC101500456, LOC101501087, LOC101501192, LOC101501496, LOC101501888, LOC101502996, LOC101503111, LOC101503365, LOC101503419, LOC101503516, LOC101503648, LOC101504217, LOC101504254, LOC101504514, LOC101504591, LOC101504600, LOC101504976, LOC101505123, LOC101505372, LOC101505439, LOC101505593, LOC101507319, LOC101507794,
LOC101507832, LOC101507920, LOC101508150, LOC101508368, LOC101509284, LOC101509431, LOC101509779, LOC101510014, LOC101510053, LOC101510228, LOC101510546, LOC101510585, LOC101511074, LOC101512075, LOC101512501, LOC101513841, LOC101513994, LOC101514016, LOC101515034, LOC101515539, LOC105851834, LOC105852296, LOC105852612, LOC105852674, LOC105852837,
LOC105852854, petB, psbH, psbN, TRNAA-UGC, TRNAT-CGU

Regulon: LOC101499040 targets
Product: probable WRKY transcription factor 75
